Protein modification > protein folding > protein folding catalyst (FKBP)
Malus domestica, MapMan bin assignment (PLAZA 5.0)

Identifier: 18.13.2
Parent bin: Protein modification > protein folding

Genes assigned to this bin (30):
- MD00G1063900
- MD00G1111500
- MD01G1136400
- MD01G1185400
- MD02G1098400
- MD02G1216500
- MD02G1308300
- MD02G1308400
- MD03G1036700
- MD04G1022400
- MD04G1047400
- MD04G1140300
- MD05G1166200
- MD05G1166400
- MD05G1244300
- MD06G1005700
- MD06G1230600
- MD07G1015600
- MD07G1017200
- MD07G1201400
- MD07G1257600
- MD10G1156300
- MD10G1156400
- MD12G1101900
- MD12G1155600
- MD14G1235200
- MD15G1067100
- MD15G1328100
- MD15G1336900
- MD16G1141800
